AGORA2 Meiothermus silvanus DSM 9946: Transport, periplasmatic (part 1 of 2)
Organism: Meiothermus silvanus DSM 9946
229 reactions.
Reactions are grouped by the subsystem they have in other AGORA2 strains.

reaction | equation | compartment | EC | gene rule | PMID
26DAP_Mtex: meso-2,6-Diaminoheptanedioate diffusion extracellular to periplasm | meso-2,6-Diaminoheptanedioate [extracellular] ⇌ meso-2,6-Diaminoheptanedioate [periplasm] | several | - | - | -
DAPabcpp: M-diaminopimelic acid ABC transport, periplasmatic | meso-2,6-Diaminoheptanedioate [periplasm] + ATP [cytoplasm] + H2O [cytoplasm] → meso-2,6-Diaminoheptanedioate [cytoplasm] + ADP [cytoplasm] + H+ [cytoplasm] + phosphate [cytoplasm] | several | - | - | -
34DHPHAtex: (3,4-dihydroxyphenyl)acetate diffusion extracellular to periplasm | (3,4-dihydroxyphenyl)acetate [extracellular] ⇌ (3,4-dihydroxyphenyl)acetate [periplasm] | several | - | - | -
34DHPHAt2rpp: (3,4-dihydroxyphenyl)acetate transport in via proton symport reversible, periplasmatic | (3,4-dihydroxyphenyl)acetate [periplasm] + H+ [periplasm] ⇌ (3,4-dihydroxyphenyl)acetate [cytoplasm] + H+ [cytoplasm] | several | - | - | -
3HPHACtex: 3-Hydroxyphenylacetate diffusion extracellular to periplasm | 3-Hydroxyphenylacetate [extracellular] ⇌ 3-Hydroxyphenylacetate [periplasm] | several | - | - | -
33HPHACt2rpp: 3-Hydroxyphenylacetate transport in via proton symport reversible, periplasmatic | 3-Hydroxyphenylacetate [periplasm] + H+ [periplasm] ⇌ 3-Hydroxyphenylacetate [cytoplasm] + H+ [cytoplasm] | several | - | - | -
5FURAtex: 5-Fluorouracil diffusion extracellular to periplasm | 5-Fluorouracil [extracellular] ⇌ 5-Fluorouracil [periplasm] | several | - | - | -
5FURAtpp: 5-Fluorouracil transport via Faciliated Diffusion, periplasmatic | 5-Fluorouracil [periplasm] ⇌ 5-Fluorouracil [cytoplasm] | several | - | - | -
5MTAtex: 5-Methylthioadenosine diffusion extracellular to periplasm | 5-Methylthioadenosine [extracellular] ⇌ 5-Methylthioadenosine [periplasm] | several | - | - | -
5MTAtepp: Transport of 5-S-Methyl-5-Thioadenosine, periplasmatic | 5-Methylthioadenosine [periplasm] ⇌ 5-Methylthioadenosine [cytoplasm] | several | - | - | -
7A_CZPtex: 7-Aminoclonazepam diffusion extracellular to periplasm | 7-Aminoclonazepam [extracellular] ⇌ 7-Aminoclonazepam [periplasm] | several | - | - | -
t7ACZPpp: 7-Aminoclonazepam transport, reversible, hypothetical reaction, periplasmatic | 7-Aminoclonazepam [periplasm] ⇌ 7-Aminoclonazepam [cytoplasm] | several | - | - | -
ADOCBLtex: Adenosylcobalamin diffusion extracellular to periplasm | Adenosylcobalamin [extracellular] ⇌ Adenosylcobalamin [periplasm] | several | - | - | -
ADOCBLabcpp: Adenosylcobalamin transport via ABC system, periplasmatic | Adenosylcobalamin [periplasm] + ATP [cytoplasm] + H2O [cytoplasm] → Adenosylcobalamin [cytoplasm] + ADP [cytoplasm] + H+ [cytoplasm] + phosphate [cytoplasm] | several | - | - | -
ALAASPtex: L-alanyl-L-aspartate diffusion extracellular to periplasm | L-alanyl-L-aspartate [extracellular] ⇌ L-alanyl-L-aspartate [periplasm] | several | - | - | -
ALAASPabcpp: L-alanyl-L-aspartate transport via ABC system, periplasmatic | L-alanyl-L-aspartate [periplasm] + ATP [cytoplasm] + H2O [cytoplasm] → ADP [cytoplasm] + L-alanyl-L-aspartate [cytoplasm] + H+ [cytoplasm] + phosphate [cytoplasm] | several | - | - | -
ALAGLNtex: L-alanyl-L-glutamine diffusion extracellular to periplasm | L-alanyl-L-glutamine [extracellular] ⇌ L-alanyl-L-glutamine [periplasm] | several | - | - | -
ALAGLNabcpp: L-alanyl-L-glutamine transport via ABC system, periplasmatic | L-alanyl-L-glutamine [periplasm] + ATP [cytoplasm] + H2O [cytoplasm] → ADP [cytoplasm] + L-alanyl-L-glutamine [cytoplasm] + H+ [cytoplasm] + phosphate [cytoplasm] | several | - | - | -
ALAGLUtex: L-alanyl-L-glutamate diffusion extracellular to periplasm | L-alanyl-L-glutamate [extracellular] ⇌ L-alanyl-L-glutamate [periplasm] | several | - | - | -
ALAGLUabcpp: L-alanyl-L-glutamate transport via ABC system, periplasmatic | L-alanyl-L-glutamate [periplasm] + ATP [cytoplasm] + H2O [cytoplasm] → ADP [cytoplasm] + L-alanyl-L-glutamate [cytoplasm] + H+ [cytoplasm] + phosphate [cytoplasm] | several | - | - | -
ALAGLYtex: L-alanylglycine diffusion extracellular to periplasm | L-alanylglycine [extracellular] ⇌ L-alanylglycine [periplasm] | several | - | - | -
ALAGLYabcpp: L-alanylglycine transport via ABC system, periplasmatic | L-alanylglycine [periplasm] + ATP [cytoplasm] + H2O [cytoplasm] → ADP [cytoplasm] + L-alanylglycine [cytoplasm] + H+ [cytoplasm] + phosphate [cytoplasm] | several | - | - | -
ALAHIStex: L-alanyl-L-histidine diffusion extracellular to periplasm | L-alanyl-L-histidine [extracellular] ⇌ L-alanyl-L-histidine [periplasm] | several | - | - | -
ALAHISabcpp: L-alanyl-L-histidine transport via ABC system, periplasmatic | L-alanyl-L-histidine [periplasm] + ATP [cytoplasm] + H2O [cytoplasm] → ADP [cytoplasm] + L-alanyl-L-histidine [cytoplasm] + H+ [cytoplasm] + phosphate [cytoplasm] | several | - | - | -
ALALEUtex: L-alanyl-L-leucine diffusion extracellular to periplasm | L-alanyl-L-leucine [extracellular] ⇌ L-alanyl-L-leucine [periplasm] | several | - | - | -
ALALEUabcpp: L-alanyl-L-leucine transport via ABC system, periplasmatic | L-alanyl-L-leucine [periplasm] + ATP [cytoplasm] + H2O [cytoplasm] → ADP [cytoplasm] + L-alanyl-L-leucine [cytoplasm] + H+ [cytoplasm] + phosphate [cytoplasm] | several | - | - | -
ALATHRtex: L-alanyl-L-threonine diffusion extracellular to periplasm | L-alanyl-L-threonine [extracellular] ⇌ L-alanyl-L-threonine [periplasm] | several | - | - | -
ALATHRabcpp: L-alanyl-L-threonine transport via ABC system, periplasmatic | L-alanyl-L-threonine [periplasm] + ATP [cytoplasm] + H2O [cytoplasm] → ADP [cytoplasm] + L-alanyl-L-threonine [cytoplasm] + H+ [cytoplasm] + phosphate [cytoplasm] | several | - | - | -
ANZPtex: 7-Amino Nitrozepam diffusion extracellular to periplasm | 7-Amino Nitrozepam [extracellular] ⇌ 7-Amino Nitrozepam [periplasm] | several | - | - | -
tANZPpp: 7-Amino Nitrozepam transport, reversible, hypothetical reaction, periplasmatic | 7-Amino Nitrozepam [periplasm] ⇌ 7-Amino Nitrozepam [cytoplasm] | several | - | - | -
ARAB_Ltex: L-arabinose diffusion extracellular to periplasm | L-arabinose [extracellular] ⇌ L-arabinose [periplasm] | several | - | - | -
ARBabcpp: L-arabinose transport via ABC system, periplasmatic | L-arabinose [periplasm] + ATP [cytoplasm] + H2O [cytoplasm] → ADP [cytoplasm] + L-arabinose [cytoplasm] + H+ [cytoplasm] + phosphate [cytoplasm] | several | 3.6.3.17 | - | -
ASN_Ltex: L-asparagine diffusion extracellular to periplasm | L-asparagine [extracellular] ⇌ L-asparagine [periplasm] | several | - | - | -
ASNt2rpp: L-asparagine reversible transport via proton symport, periplasmatic | L-asparagine [periplasm] + H+ [periplasm] ⇌ L-asparagine [cytoplasm] + H+ [cytoplasm] | several | - | - | -
ASP_Ltex: L-aspartate diffusion extracellular to periplasm | L-aspartate [extracellular] ⇌ L-aspartate [periplasm] | several | - | - | -
ASPabcpp: L-aspartate transport via ABC system, periplasmatic | L-aspartate [periplasm] + ATP [cytoplasm] + H2O [cytoplasm] → ADP [cytoplasm] + L-aspartate [cytoplasm] + H+ [cytoplasm] + phosphate [cytoplasm] | several | 3.6.3.21 | - | -
BTNtex: Biotin diffusion extracellular to periplasm | Biotin [extracellular] ⇌ Biotin [periplasm] | several | - | - | -
BTNabcpp: Biotin transport via ABC system, periplasmatic | ATP [cytoplasm] + Biotin [periplasm] + H2O [cytoplasm] → ADP [cytoplasm] + Biotin [cytoplasm] + H+ [cytoplasm] + phosphate [cytoplasm] | several | - | - | -
BZAMt2rpp: Benzamide transport via proton symport, periplasm | Benzamide [periplasm] + H+ [periplasm] ⇌ Benzamide [cytoplasm] + H+ [cytoplasm] | several | - | - | -
BZtepp: beta-glucuronidase reaction product export Benzoate, periplasmatic | benzoate [cytoplasm] → benzoate [periplasm] | several | - | - | -
BZtex: benzoate diffusion extracellular to periplasm | benzoate [extracellular] ⇌ benzoate [periplasm] | several | - | - | -
CA2tex: calcium(2+) diffusion extracellular to periplasm | calcium(2+) [extracellular] ⇌ calcium(2+) [periplasm] | several | 3.6.3.8 | - | -
CAt4ipp: Calcium transport via proton antiport, irreversible, periplasmatic | calcium(2+) [periplasm] + H+ [cytoplasm] → calcium(2+) [cytoplasm] + H+ [periplasm] | several | - | - | -
CBL1tex: Cob(I)alamin diffusion extracellular to periplasm | Cob(I)alamin [extracellular] ⇌ Cob(I)alamin [periplasm] | several | - | - | -
CBL1abcpp: Cob(1)alamin transport via ABC system, periplasmatic | ATP [cytoplasm] + Cob(I)alamin [periplasm] + H2O [cytoplasm] → ADP [cytoplasm] + Cob(I)alamin [cytoplasm] + H+ [cytoplasm] + phosphate [cytoplasm] | several | 3.6.3.33 | - | -
CBL2tex: Cob(II)alamin diffusion extracellular to periplasm | Cob(II)alamin [extracellular] ⇌ Cob(II)alamin [periplasm] | several | - | - | -
CBL2abcpp: Cob(II)alamin transport via ABC system, periplasmatic | ATP [cytoplasm] + Cob(II)alamin [periplasm] + H2O [cytoplasm] → ADP [cytoplasm] + Cob(II)alamin [cytoplasm] + H+ [cytoplasm] + phosphate [cytoplasm] | several | - | - | -
CD2abc1pp: cadmium transport out via ABC system, periplasmatic | ATP [cytoplasm] + Cadmium [cytoplasm] + H2O [cytoplasm] → ADP [cytoplasm] + Cadmium [periplasm] + H+ [cytoplasm] + phosphate [cytoplasm] | several | - | - | -
CD2tex: Cadmium diffusion extracellular to periplasm | Cadmium [extracellular] ⇌ Cadmium [periplasm] | several | - | - | -
CGLYtex: L-cysteinylglycine diffusion extracellular to periplasm | L-cysteinylglycine [extracellular] ⇌ L-cysteinylglycine [periplasm] | several | - | - | -
CGLYabcpp: L-cysteinylglycine transport via ABC system, periplasmatic | ATP [cytoplasm] + L-cysteinylglycine [periplasm] + H2O [cytoplasm] → ADP [cytoplasm] + L-cysteinylglycine [cytoplasm] + H+ [cytoplasm] + phosphate [cytoplasm] | several | - | - | -
CHLPHNCLtex: Chloramphenicol diffusion extracellular to periplasm | Chloramphenicol [extracellular] ⇌ Chloramphenicol [periplasm] | several | - | - | -
tCAPpp: Chloramphenicol transport, reversible, hypothetical reaction, periplasmatic | Chloramphenicol [periplasm] ⇌ Chloramphenicol [cytoplasm] | several | - | - | -
CITtex: Citrate diffusion extracellular to periplasm | Citrate [extracellular] ⇌ Citrate [periplasm] | several | - | - | -
FEDCabcpp: iron (III) dicitrate transport via ABC system, periplasmatic | ATP [cytoplasm] + 2 Citrate [periplasm] + Fe3+ [periplasm] + H2O [cytoplasm] → ADP [cytoplasm] + 2 Citrate [cytoplasm] + Fe3+ [cytoplasm] + H+ [cytoplasm] + phosphate [cytoplasm] | several | - | - | -
CLtex: Chloride diffusion extracellular to periplasm | Chloride [extracellular] ⇌ Chloride [periplasm] | several | - | - | -
r2137pp: Major Facilitator(MFS) TCDB:2.A.1.14.6, periplasmatic | Chloride [periplasm] ⇌ Chloride [cytoplasm] | several | - | - | -
CO2tex: carbon dioxide diffusion extracellular to periplasm | CO2 [extracellular] ⇌ CO2 [periplasm] | several | - | - | -
CO2tpp: CO2 Transporter via Diffusion, periplasmatic | CO2 [periplasm] ⇌ CO2 [cytoplasm] | several | - | - | -
COBALT2tex: Co2+ diffusion extracellular to periplasm | Co2+ [extracellular] ⇌ Co2+ [periplasm] | several | - | - | -
COBALTt5pp: cobalt transport in/out via permease (no H+), periplasmatic | Co2+ [cytoplasm] ⇌ Co2+ [periplasm] | several | - | - | -
CU2tex: Cu2+ diffusion extracellular to periplasm | Cu2+ [extracellular] ⇌ Cu2+ [periplasm] | several | - | - | -
Cuabcpp: Copper transport via ABC system, periplasmatic | ATP [cytoplasm] + Cu2+ [periplasm] + H2O [cytoplasm] → ADP [cytoplasm] + Cu2+ [cytoplasm] + H+ [cytoplasm] + phosphate [cytoplasm] | several | - | - | -
Cut1pp: Copper export via ATPase, periplasmatic | ATP [cytoplasm] + Cu2+ [cytoplasm] + H2O [cytoplasm] → ADP [cytoplasm] + Cu2+ [periplasm] + H+ [cytoplasm] + phosphate [cytoplasm] | several | - | - | -
CYTDtex: Cytidine diffusion extracellular to periplasm | Cytidine [extracellular] ⇌ Cytidine [periplasm] | several | - | - | -
CYTDt2rpp: Cytidine Transport in via Proton Symport, Reversible, periplasmatic | Cytidine [periplasm] + H+ [periplasm] ⇌ Cytidine [cytoplasm] + H+ [cytoplasm] | several | - | - | -
CZPtex: Clonazepam diffusion extracellular to periplasm | Clonazepam [extracellular] ⇌ Clonazepam [periplasm] | several | - | - | -
tCZPpp: Clonazepam transport, reversible, hypothetical reaction, periplasmatic | Clonazepam [periplasm] ⇌ Clonazepam [cytoplasm] | several | - | - | -
DFDCYTDtex: Gemcitabine diffusion extracellular to periplasm | Gemcitabine [extracellular] ⇌ Gemcitabine [periplasm] | several | - | - | -
DFDCYTDabcpp: Gemcitabine (2,2-difluorodeoxycytidine) Purine nucleoside ABC transporter, periplasmatic | ATP [cytoplasm] + Gemcitabine [periplasm] + H2O [cytoplasm] → ADP [cytoplasm] + Gemcitabine [cytoplasm] + H+ [cytoplasm] + phosphate [cytoplasm] | several | - | - | -
DFDURItepp: 2,2-Difluorodeoxyuridine export, periplasmatic | 2,2-Difluorodeoxyuridine [cytoplasm] → 2,2-Difluorodeoxyuridine [periplasm] | several | - | - | -
DFDURItex: 2,2-Difluorodeoxyuridine diffusion extracellular to periplasm | 2,2-Difluorodeoxyuridine [extracellular] ⇌ 2,2-Difluorodeoxyuridine [periplasm] | several | - | - | -
DRIBtex: 2-deoxy-D-ribose diffusion extracellular to periplasm | 2-deoxy-D-ribose [extracellular] ⇌ 2-deoxy-D-ribose [periplasm] | several | - | - | -
DRIBabcpp: Deoxyribose transport via ABC system, periplasmatic | ATP [cytoplasm] + 2-deoxy-D-ribose [periplasm] + H2O [cytoplasm] → ADP [cytoplasm] + 2-deoxy-D-ribose [cytoplasm] + H+ [cytoplasm] + phosphate [cytoplasm] | several | - | - | -
FCSNtex: 5-Fluorocytosine diffusion extracellular to periplasm | 5-Fluorocytosine [extracellular] ⇌ 5-Fluorocytosine [periplasm] | several | - | - | -
FCSNtpp: 5-fluorocytosine transport via Faciliated Diffusion, periplasmatic | 5-Fluorocytosine [periplasm] ⇌ 5-Fluorocytosine [cytoplasm] | several | - | - | -
FE2tex: Fe2+ diffusion extracellular to periplasm | Fe2+ [extracellular] ⇌ Fe2+ [periplasm] | several | - | - | -
FE2abcpp: iron (II) transport via ABC system, periplasmatic | ATP [cytoplasm] + Fe2+ [periplasm] + H2O [cytoplasm] → ADP [cytoplasm] + Fe2+ [cytoplasm] + H+ [cytoplasm] + phosphate [cytoplasm] | several | - | - | -
FE3tex: Fe3+ diffusion extracellular to periplasm | Fe3+ [extracellular] ⇌ Fe3+ [periplasm] | several | - | - | -
FE3abcpp: iron (III) transport via ABC system, periplasmatic | ATP [cytoplasm] + Fe3+ [periplasm] + H2O [cytoplasm] → ADP [cytoplasm] + Fe3+ [cytoplasm] + H+ [cytoplasm] + phosphate [cytoplasm] | several | 3.6.3.30 | - | -
FRUtex: D-Fructose diffusion extracellular to periplasm | D-Fructose [extracellular] ⇌ D-Fructose [periplasm] | several | - | - | -
FRUt2rpp: D-fructose transport in via proton symport reversible, periplasmatic | D-Fructose [periplasm] + H+ [periplasm] ⇌ D-Fructose [cytoplasm] + H+ [cytoplasm] | several | - | - | -
GALtex: D-Galactose diffusion extracellular to periplasm | D-Galactose [extracellular] ⇌ D-Galactose [periplasm] | several | - | - | -
GALabcpp: D-galactose transport via ABC system, periplasmatic | ATP [cytoplasm] + D-Galactose [periplasm] + H2O [cytoplasm] → ADP [cytoplasm] + D-Galactose [cytoplasm] + H+ [cytoplasm] + phosphate [cytoplasm] | several | 3.6.3.17 | - | -
GALt1rpp: Galactose Transport (Uniport), periplasmatic | D-Galactose [periplasm] ⇌ D-Galactose [cytoplasm] | several | - | - | -
GCALDtex: glycolaldehyde diffusion extracellular to periplasm | glycolaldehyde [extracellular] ⇌ glycolaldehyde [periplasm] | several | - | - | -
GCALDtpp: Glycoaldehydye reversible transport, periplasmatic | glycolaldehyde [periplasm] ⇌ glycolaldehyde [cytoplasm] | several | - | - | -
GLC_Dtex: D-glucose diffusion extracellular to periplasm | D-glucose [extracellular] ⇌ D-glucose [periplasm] | several | - | - | -
GLCabcpp: D-glucose transport via ABC system, periplasmatic | ATP [cytoplasm] + D-glucose [periplasm] + H2O [cytoplasm] → ADP [cytoplasm] + D-glucose [cytoplasm] + H+ [cytoplasm] + phosphate [cytoplasm] | several | 3.6.3.17 | - | -
GLN_Ltex: L-glutamine diffusion extracellular to periplasm | L-glutamine [extracellular] ⇌ L-glutamine [periplasm] | several | - | - | -
GLNt2rpp: L-glutamine reversible transport via proton symport, periplasmatic | L-glutamine [periplasm] + H+ [periplasm] ⇌ L-glutamine [cytoplasm] + H+ [cytoplasm] | several | - | - | -
GLU_Ltex: L-glutamate diffusion extracellular to periplasm | L-glutamate [extracellular] ⇌ L-glutamate [periplasm] | several | - | - | -
GLUabcpp: L-glutamate transport via ABC system, periplasmatic | ATP [cytoplasm] + L-glutamate [periplasm] + H2O [cytoplasm] → ADP [cytoplasm] + L-glutamate [cytoplasm] + H+ [cytoplasm] + phosphate [cytoplasm] | several | 3.6.3.21 | - | -
GLUt2rpp: L-glutamate transport via proton symport, reversible, periplasmatic | L-glutamate [periplasm] + H+ [periplasm] ⇌ L-glutamate [cytoplasm] + H+ [cytoplasm] | several | - | - | -
GLYASNtex: Glycyl-L-asparagine diffusion extracellular to periplasm | Glycyl-L-asparagine [extracellular] ⇌ Glycyl-L-asparagine [periplasm] | several | - | - | -
GLYASNabcpp: Glycyl-L-asparagine transport via ABC system, periplasmatic | ATP [cytoplasm] + Glycyl-L-asparagine [periplasm] + H2O [cytoplasm] → ADP [cytoplasm] + Glycyl-L-asparagine [cytoplasm] + H+ [cytoplasm] + phosphate [cytoplasm] | several | - | - | -
GLYASPtex: Glycyl-L-aspartate diffusion extracellular to periplasm | Glycyl-L-aspartate [extracellular] ⇌ Glycyl-L-aspartate [periplasm] | several | - | - | -
GLYASPabcpp: Glycyl-L-aspartate transport via ABC system, periplasmatic | ATP [cytoplasm] + Glycyl-L-aspartate [periplasm] + H2O [cytoplasm] → ADP [cytoplasm] + Glycyl-L-aspartate [cytoplasm] + H+ [cytoplasm] + phosphate [cytoplasm] | several | - | - | -
GLYBtex: glycine betaine diffusion extracellular to periplasm | glycine betaine [extracellular] ⇌ glycine betaine [periplasm] | several | - | - | -
GLYBabcpp: Glycine betaine transport via ABC system, periplasmatic | ATP [cytoplasm] + glycine betaine [periplasm] + H2O [cytoplasm] → ADP [cytoplasm] + glycine betaine [cytoplasm] + H+ [cytoplasm] + phosphate [cytoplasm] | several | - | - | -
GLYC3Ptex: Glycerol 3-phosphate diffusion extracellular to periplasm | Glycerol 3-phosphate [extracellular] ⇌ Glycerol 3-phosphate [periplasm] | several | - | - | -
GLYC3Pabcpp: sn-Glycerol 3-phosphate transport via ABC system, periplasmatic | ATP [cytoplasm] + Glycerol 3-phosphate [periplasm] + H2O [cytoplasm] → ADP [cytoplasm] + Glycerol 3-phosphate [cytoplasm] + H+ [cytoplasm] + phosphate [cytoplasm] | several | 3.6.3.20 | - | -
GLYCYStex: Gly-Cys diffusion extracellular to periplasm | Gly-Cys [extracellular] ⇌ Gly-Cys [periplasm] | several | - | - | -
GLYCYSabcpp: Gly-Cys ABC transporter, periplasmatic | ATP [cytoplasm] + Gly-Cys [periplasm] + H2O [cytoplasm] → ADP [cytoplasm] + Gly-Cys [cytoplasm] + H+ [cytoplasm] + phosphate [cytoplasm] | several | - | - | -
GLYCtex: Glycerol diffusion extracellular to periplasm | Glycerol [extracellular] ⇌ Glycerol [periplasm] | several | - | - | -
GLYCtpp: Glycerol Transport via Channel, periplasmatic | Glycerol [cytoplasm] ⇌ Glycerol [periplasm] | several | - | - | -
GLYGLNtex: Glycyl-L-glutamine diffusion extracellular to periplasm | Glycyl-L-glutamine [extracellular] ⇌ Glycyl-L-glutamine [periplasm] | several | - | - | -
GLYGLNabcpp: Glycyl-L-glutamine transport via ABC system, periplasmatic | ATP [cytoplasm] + Glycyl-L-glutamine [periplasm] + H2O [cytoplasm] → ADP [cytoplasm] + Glycyl-L-glutamine [cytoplasm] + H+ [cytoplasm] + phosphate [cytoplasm] | several | - | - | -
GLYGLUtex: Glycyl-L-glutamate diffusion extracellular to periplasm | Glycyl-L-glutamate [extracellular] ⇌ Glycyl-L-glutamate [periplasm] | several | - | - | -
GLYGLUabcpp: Glycyl-L-glutamate transport via ABC system, periplasmatic | ATP [cytoplasm] + Glycyl-L-glutamate [periplasm] + H2O [cytoplasm] → ADP [cytoplasm] + Glycyl-L-glutamate [cytoplasm] + H+ [cytoplasm] + phosphate [cytoplasm] | several | - | - | -
GLYLEUtex: Glycylleucine diffusion extracellular to periplasm | Glycylleucine [extracellular] ⇌ Glycylleucine [periplasm] | several | - | - | -